A KEGG organism pathway
Organism: Crossiella sp. CA-258035 (Prokaryotes > Bacteria > Actinomycetota > Crossiella)
The steps and any description are KEGG's general ones. This genome's genes are matched to them by orthology.

## Reactions
L-Methionine => S-Adenosyl-L-methionine. Orthophosphate + Diphosphate + S-Adenosyl-L-methionine <=> ATP + L-Methionine + H2O (R00177, EC 2.5.1.6). Catalysed by S-adenosylmethionine synthetase: N8J89_24785, metK (N8J89_28525).
cis-beta-D-Glucosyl-2-hydroxycinnamate => cis-2-Hydroxycinnamate. cis-beta-D-Glucosyl-2-hydroxycinnamate + H2O <=> cis-2-Hydroxycinnamate + D-Glucose (R04998, EC 3.2.1.21). Catalysed by beta-glucosidase: N8J89_07275, N8J89_11385, N8J89_12990, N8J89_17230, N8J89_17440, N8J89_35530; beta-glucosidase: N8J89_00175, N8J89_17010, N8J89_23160, N8J89_28160.

This pathway is Biosynthesis of various plant secondary metabolites - Crossiella sp. CA-258035.
KEGG pathway cros00999
Class: Metabolism > Biosynthesis of other secondary metabolites
